One subsystem of EMBL GEMs Bacillus alcalophilus ATCC 27647 CGMCC 1 3604 AV1934, a genome-scale metabolic model of Bacillus alcalophilus ATCC 27647 CGMCC 1 3604 AV1934: 4 reactions and 3 genes.
The model file names no subsystems; reactions are grouped by the subsystem or pathway that their identifiers have in BiGG, VMH, KEGG or MetaCyc, so a group may be only a fragment of its pathway.

1. DCMP deaminase, EC 3.5.4.12
   DCMP + H+ + H2O ⇌ DUMP + Ammonium  (cytosol)
   Genes: WP_003323286.1

2. Pyrimidine-nucleoside phosphorylase (cytosine), EC 2.4.2.2
   Cytosine + Alpha-D-Ribose 1-phosphate → Cytidine + Phosphate  (cytosol)
   Genes: WP_003324105.1

3. ITP:cytidine 5'-phosphotransferase, EC 2.7.1.48
   Cytidine + ITP → CMP + H+ + IDP  (cytosol)
   Genes: WP_003321493.1

4. Uridine kinase (ITP:Uridine), EC 2.7.1.48
   ITP + Uridine → H+ + IDP + UMP  (cytosol)
   Genes: WP_003321493.1

Subsystem: Pyrimidine metabolism